Anaplerotic Reactions in Actinomyces provencensis SN12
Subsystem of EMBL GEMs Actinomyces provencensis SN12, a genome-scale metabolic model of Actinomyces provencensis SN12. It holds 5 reactions and 4 genes.
The model file names no subsystems; reactions are grouped by the subsystem or pathway that their identifiers have in BiGG, VMH, KEGG or MetaCyc, so a group may be only a fragment of its pathway.

1. Malic enzyme (NAD) (ME1), EC 1.1.1.39
   L-Malate + NAD+ → CO2 + NADH + Pyruvate  (cytosol)
   Genes: WP_075890501.1

2. Malic enzyme (NADP) (ME2), EC 1.1.1.40
   L-Malate + NADP+ → CO2 + NADPH + Pyruvate  (cytosol)
   Genes: WP_075890501.1

3. Inorganic diphosphatase (PPA), EC 3.6.1.1
   H2O + Diphosphate → H+ + 2 Phosphate  (cytosol)
   Genes: WP_075889016.1 or WP_075892341.1

4. Inorganic triphosphatase (PPA2), EC 3.6.1.25
   H2O + Inorganic triphosphate → H+ + Phosphate + Diphosphate  (cytosol)
   Genes: WP_075889016.1

5. Phosphoenolpyruvate carboxykinase (PPCK), EC 4.1.1.49
   ATP + Oxaloacetate → ADP + CO2 + Phosphoenolpyruvate  (cytosol)
   Genes: WP_075891077.1

Genes: WP_075890501.1, WP_075889016.1, WP_075892341.1, WP_075891077.1